Phenylacetate degradation in Asanoa hainanensis

Class: Aromatic compound metabolism. Proteins placed by automatic annotation (unreviewed entries).

Member: phenylacetate--CoA ligase (EC 6.2.1.30). Genes: SAMN05421812_10190 (A0A239FV77)
  2-phenylacetate + ATP + CoA = phenylacetyl-CoA + AMP + diphosphate [RHEA:20956]
